# Protein biosynthesis > translation initiation > mRNA loading > RNA-cap-binding factor (4EHP)

Organism: Beta vulgaris
Source: MapMan bin assignment (PLAZA 5.0)

Genes assigned to this bin (1):
- EL10Ac3g06830

Identifier: 17.4.2.6
Parent bin: Protein biosynthesis > translation initiation > mRNA loading
